L-threonine biosynthesis in Streptococcus sanguinis SK36

Class: Amino-acid biosynthesis. Proteins placed by automatic annotation (unreviewed entries).

Sub-pathway: L-threonine from L-aspartate
Step 1 of 5: aspartate kinase (EC 2.7.2.4). Genes: lysC (SSA_1943, A3CQ63)
  L-aspartate + ATP = 4-phospho-L-aspartate + ADP [RHEA:23776]
Step 2 of 5: aspartate-semialdehyde dehydrogenase (EC 1.2.1.11). Genes: asd (SSA_1194, A3CN44)
  L-aspartate 4-semialdehyde + phosphate + NADP(+) = 4-phospho-L-aspartate + NADPH + H(+) [RHEA:24284]
Step 3 of 5: homoserine dehydrogenase (EC 1.1.1.3). Genes: hom (SSA_1043, A3CMQ3)
  L-homoserine + NADP(+) = L-aspartate 4-semialdehyde + NADPH + H(+) [RHEA:15761]
